Glycolysis in Chloroherpeton thalassium ATCC 35110

Genome GCF_000020525.1 (Chlorobiota); 11 of 18 orthologous groups present.

- Pgi, Glucose-6-phosphate isomerase (COG0166; EC 5.3.1.9): CTHA_RS08455 (WP_012500155.1, 549 aa), CTHA_RS12880 (WP_012501004.1, 356 aa)
- PfkA, 6-phosphofructokinase, ATP- or PPi-dependent (COG0205; EC 2.7.1.11;EC 2.7.1.90): CTHA_RS00785 (WP_012498706.1, 388 aa), CTHA_RS07255 (WP_012499936.1, 498 aa)
- RbsK, 6-phosphofructokinase, ribokinase family (COG0524; EC 2.7.1.11): CTHA_RS02295 (WP_012499002.1, 303 aa)
- FbaB, Fructose bisphosphate aldolase, class IA (COG1830; EC 4.1.2.13): CTHA_RS12295 (WP_012500894.1, 356 aa)
- TpiA, Triosephosphate isomerase (COG0149; EC 5.3.1.1): CTHA_RS02750 (WP_012499092.1, 252 aa)
- GapA, Glyceraldehyde-3-phosphate dehydrogenase (COG0057; EC 1.2.1.12): CTHA_RS09860 (WP_012500424.1, 331 aa)
- Pgk, 3-phosphoglycerate kinase (COG0126; EC 2.7.2.3): CTHA_RS04095 (WP_012499336.1, 397 aa)
- GpmA, Phosphoglycerate mutase, BPG-dependent (COG0588; EC 5.4.2.11): CTHA_RS11275 (WP_012500693.1, 249 aa)
- GpmI, Phosphoglycerate mutase, BPG-independent (COG0696; EC 5.4.2.12): CTHA_RS14265 (WP_012498750.1, 307 aa)
- Eno, Enolase (COG0148; EC 4.2.1.11): CTHA_RS05460 (WP_012499596.1, 437 aa)
- PykF, Pyruvate kinase (COG0469; EC 2.7.1.40): CTHA_RS10255 (WP_012500496.1, 477 aa)
Not found in this genome: Glk (COG0837), Hxk (COG5026), OxdD (COG2140), Pfk2 (COG4809), Fba (COG0191), Fba1 (COG3588), ApgM (COG3635)
